FMN biosynthesis in Aspergillus cristatus

Class: Cofactor biosynthesis. Proteins placed by automatic annotation (unreviewed entries).

Sub-pathway: FMN from riboflavin (ATP route)
Step 1 of 1: riboflavin kinase (EC 2.7.1.26). Genes: SI65_08689 (A0A1E3B4K0)
  riboflavin + ATP = FMN + ADP + H(+) [RHEA:14357]
